Transport, extracellular in Clostridiales incertae sedis nov ERR2221367 (part 1 of 2)
Subsystem of AGORA2 Clostridiales incertae sedis nov ERR2221367, a genome-scale metabolic model of Clostridiales incertae sedis nov ERR2221367, version 2.01. It holds 105 reactions and 180 genes.

- 1,2-Diacyl-sn-glycerol (dioctadecanoyl, n-C18:0) [extracellular space] => 1,2-Diacyl-sn-glycerol (dioctadecanoyl, n-C18:0) [cytosol]. 1,2 diacylglycerol transport (extracellular to cytoplasm, n-C18:0), no gene assigned.
- 4-hydroxybenzoate [extracellular space] + proton [extracellular space] <=> 4-hydroxybenzoate [cytosol] + proton [cytosol]. 4-Hydroxybenzoate transport via proton symport, no gene assigned.
- Acetaldehyde [extracellular space] <=> Acetaldehyde [cytosol]. Acetaldehyde Reversible Transport, no gene assigned.
- Adenosylcobalamin [extracellular space] + ATP [cytosol] + Water [cytosol] => Adenosylcobalamin [cytosol] + ADP [cytosol] + proton [cytosol] + hydrogenphosphate [cytosol]. Adenosylcobalamin transport via ABC system, encoded by Clostridiales_incertae_sedis_nov_ERR2221367.RAST.CDS.2404 or Clostridiales_incertae_sedis_nov_ERR2221367.RAST.CDS.2403 or Clostridiales_incertae_sedis_nov_ERR2221367.RAST.CDS.1450 or Clostridiales_incertae_sedis_nov_ERR2221367.RAST.CDS.1449.
- D-Alanyl-D-alanine [extracellular space] + ATP [cytosol] + Water [cytosol] => ADP [cytosol] + D-Alanyl-D-alanine [cytosol] + proton [cytosol] + hydrogenphosphate [cytosol]. D-alanyl-D-alanine (DalaDala) transport via ABC system, encoded by (Clostridiales_incertae_sedis_nov_ERR2221367.RAST.CDS.2353 or Clostridiales_incertae_sedis_nov_ERR2221367.RAST.CDS.3326 or Clostridiales_incertae_sedis_nov_ERR2221367.RAST.CDS.631 or Clostridiales_incertae_sedis_nov_ERR2221367.RAST.CDS.2229) or (Clostridiales_incertae_sedis_nov_ERR2221367.RAST.CDS.825 or Clostridiales_incertae_sedis_nov_ERR2221367.RAST.CDS.1385 or Clostridiales_incertae_sedis_nov_ERR2221367.RAST.CDS.1319) or (Clostridiales_incertae_sedis_nov_ERR2221367.RAST.CDS.630 or Clostridiales_incertae_sedis_nov_ERR2221367.RAST.CDS.3012) or Clostridiales_incertae_sedis_nov_ERR2221367.RAST.CDS.3328 or Clostridiales_incertae_sedis_nov_ERR2221367.RAST.CDS.1384.
- L-alanyl-L-aspartate [extracellular space] + ATP [cytosol] + Water [cytosol] => ADP [cytosol] + L-alanyl-L-aspartate [cytosol] + proton [cytosol] + hydrogenphosphate [cytosol]. L-alanyl-L-aspartate transport via ABC system, encoded by (Clostridiales_incertae_sedis_nov_ERR2221367.RAST.CDS.2231 or Clostridiales_incertae_sedis_nov_ERR2221367.RAST.CDS.3017) or Clostridiales_incertae_sedis_nov_ERR2221367.RAST.CDS.879.
- L-alanyl-L-glutamine [extracellular space] + ATP [cytosol] + Water [cytosol] => ADP [cytosol] + L-alanyl-L-glutamine [cytosol] + proton [cytosol] + hydrogenphosphate [cytosol]. L-alanyl-L-glutamine transport via ABC system, encoded by (Clostridiales_incertae_sedis_nov_ERR2221367.RAST.CDS.3017 or Clostridiales_incertae_sedis_nov_ERR2221367.RAST.CDS.2231) or Clostridiales_incertae_sedis_nov_ERR2221367.RAST.CDS.879.
- L-alanyl-L-glutamate [extracellular space] + ATP [cytosol] + Water [cytosol] => ADP [cytosol] + L-alanyl-L-glutamate [cytosol] + proton [cytosol] + hydrogenphosphate [cytosol]. L-alanyl-L-glutamate transport via ABC system, encoded by (Clostridiales_incertae_sedis_nov_ERR2221367.RAST.CDS.3017 or Clostridiales_incertae_sedis_nov_ERR2221367.RAST.CDS.2231) or Clostridiales_incertae_sedis_nov_ERR2221367.RAST.CDS.879.
- L-alanylglycine [extracellular space] + ATP [cytosol] + Water [cytosol] => ADP [cytosol] + L-alanylglycine [cytosol] + proton [cytosol] + hydrogenphosphate [cytosol]. L-alanylglycine transport via ABC system, encoded by (Clostridiales_incertae_sedis_nov_ERR2221367.RAST.CDS.2231 or Clostridiales_incertae_sedis_nov_ERR2221367.RAST.CDS.3017) or Clostridiales_incertae_sedis_nov_ERR2221367.RAST.CDS.879.
- L-alanyl-L-histidine [extracellular space] + ATP [cytosol] + Water [cytosol] => ADP [cytosol] + L-alanyl-L-histidine [cytosol] + proton [cytosol] + hydrogenphosphate [cytosol]. L-alanyl-L-histidine transport via ABC system, encoded by (Clostridiales_incertae_sedis_nov_ERR2221367.RAST.CDS.3017 or Clostridiales_incertae_sedis_nov_ERR2221367.RAST.CDS.2231) or Clostridiales_incertae_sedis_nov_ERR2221367.RAST.CDS.879.
- L-alanyl-L-leucine [extracellular space] + ATP [cytosol] + Water [cytosol] => ADP [cytosol] + L-alanyl-L-leucine [cytosol] + proton [cytosol] + hydrogenphosphate [cytosol]. L-alanyl-L-leucine transport via ABC system, encoded by (Clostridiales_incertae_sedis_nov_ERR2221367.RAST.CDS.2231 or Clostridiales_incertae_sedis_nov_ERR2221367.RAST.CDS.3017) or Clostridiales_incertae_sedis_nov_ERR2221367.RAST.CDS.879.
- L-alanyl-L-threonine [extracellular space] + ATP [cytosol] + Water [cytosol] => ADP [cytosol] + L-alanyl-L-threonine [cytosol] + proton [cytosol] + hydrogenphosphate [cytosol]. L-alanyl-L-threonine transport via ABC system, encoded by (Clostridiales_incertae_sedis_nov_ERR2221367.RAST.CDS.2231 or Clostridiales_incertae_sedis_nov_ERR2221367.RAST.CDS.3017) or Clostridiales_incertae_sedis_nov_ERR2221367.RAST.CDS.879.
- L-alanine [extracellular space] + proton [extracellular space] => L-alanine [cytosol] + proton [cytosol]. L-alanine transport in via proton symport, encoded by Clostridiales_incertae_sedis_nov_ERR2221367.RAST.CDS.1776.
- L-alanine [extracellular space] + Sodium [extracellular space] <=> L-alanine [cytosol] + Sodium [cytosol]. Alanine-Sodium symporter, encoded by Clostridiales_incertae_sedis_nov_ERR2221367.RAST.CDS.1776.
- Allantoin [extracellular space] + proton [extracellular space] <=> Allantoin [cytosol] + proton [cytosol]. Allatoin transport in via proton symport, encoded by Clostridiales_incertae_sedis_nov_ERR2221367.RAST.CDS.1698 or Clostridiales_incertae_sedis_nov_ERR2221367.RAST.CDS.3858 or Clostridiales_incertae_sedis_nov_ERR2221367.RAST.CDS.2917 or Clostridiales_incertae_sedis_nov_ERR2221367.RAST.CDS.3666 or Clostridiales_incertae_sedis_nov_ERR2221367.RAST.CDS.2375 or Clostridiales_incertae_sedis_nov_ERR2221367.RAST.CDS.1902 or Clostridiales_incertae_sedis_nov_ERR2221367.RAST.CDS.3169 or Clostridiales_incertae_sedis_nov_ERR2221367.RAST.CDS.4196 or Clostridiales_incertae_sedis_nov_ERR2221367.RAST.CDS.242.
- S-Adenosyl-L-methionine [extracellular space] + proton [extracellular space] => S-Adenosyl-L-methionine [cytosol] + proton [cytosol]. S-adenosyl-L-methionine transport in via proton symport, no gene assigned.
- L-arginine [extracellular space] + proton [extracellular space] => L-arginine [cytosol] + proton [cytosol]. L arginine transport in via proton symport, encoded by Clostridiales_incertae_sedis_nov_ERR2221367.RAST.CDS.783.
- L-arginine [extracellular space] + Ornithine [cytosol] <=> L-arginine [cytosol] + Ornithine [extracellular space]. Y+Lat2 Utilized Transport, encoded by Clostridiales_incertae_sedis_nov_ERR2221367.RAST.CDS.729 or Clostridiales_incertae_sedis_nov_ERR2221367.RAST.CDS.1661 or Clostridiales_incertae_sedis_nov_ERR2221367.RAST.CDS.547 or Clostridiales_incertae_sedis_nov_ERR2221367.RAST.CDS.3123 or Clostridiales_incertae_sedis_nov_ERR2221367.RAST.CDS.2064 or Clostridiales_incertae_sedis_nov_ERR2221367.RAST.CDS.2398 or Clostridiales_incertae_sedis_nov_ERR2221367.RAST.CDS.3910 or Clostridiales_incertae_sedis_nov_ERR2221367.RAST.CDS.2555 or Clostridiales_incertae_sedis_nov_ERR2221367.RAST.CDS.3833 or Clostridiales_incertae_sedis_nov_ERR2221367.RAST.CDS.237 or Clostridiales_incertae_sedis_nov_ERR2221367.RAST.CDS.1419 or Clostridiales_incertae_sedis_nov_ERR2221367.RAST.CDS.3819.
- L-aspartate [extracellular space] + proton [extracellular space] <=> L-aspartate [cytosol] + proton [cytosol]. L-aspartate reversible transport via proton symport, encoded by Clostridiales_incertae_sedis_nov_ERR2221367.RAST.CDS.27 or Clostridiales_incertae_sedis_nov_ERR2221367.RAST.CDS.1708.
- (R)-3-hydroxybutyrate [extracellular space] <=> (R)-3-hydroxybutyrate [cytosol]. Transport of (R)-3-hydroxybutanoate [extraorganism-cytosol](passive), encoded by Clostridiales_incertae_sedis_nov_ERR2221367.RAST.CDS.2712 or Clostridiales_incertae_sedis_nov_ERR2221367.RAST.CDS.1825.
- ATP [cytosol] + Biotin [extracellular space] + Water [cytosol] => ADP [cytosol] + Biotin [cytosol] + proton [cytosol] + hydrogenphosphate [cytosol]. Biotin transport via ABC system, encoded by Clostridiales_incertae_sedis_nov_ERR2221367.RAST.CDS.3152.
- calcium(2+) [extracellular space] + proton [cytosol] => calcium(2+) [cytosol] + proton [extracellular space]. Calcium transport via proton antiport, irreversible, no gene assigned.
- ATP [cytosol] + Cob(I)alamin [extracellular space] + Water [cytosol] => ADP [cytosol] + Cob(I)alamin [cytosol] + proton [cytosol] + hydrogenphosphate [cytosol]. Cob(1)alamin transport via ABC system (EC 3.6.3.33), encoded by (Clostridiales_incertae_sedis_nov_ERR2221367.RAST.CDS.2404 and Clostridiales_incertae_sedis_nov_ERR2221367.RAST.CDS.2403) or Clostridiales_incertae_sedis_nov_ERR2221367.RAST.CDS.1449 or Clostridiales_incertae_sedis_nov_ERR2221367.RAST.CDS.1450.
- ATP [cytosol] + Cob(II)alamin [extracellular space] + Water [cytosol] => ADP [cytosol] + Cob(II)alamin [cytosol] + proton [cytosol] + hydrogenphosphate [cytosol]. Cob(II)alamin transport via ABC system, encoded by Clostridiales_incertae_sedis_nov_ERR2221367.RAST.CDS.2403 and Clostridiales_incertae_sedis_nov_ERR2221367.RAST.CDS.2404.
- ATP [cytosol] + Cadmium [cytosol] + Water [cytosol] => ADP [cytosol] + Cadmium [extracellular space] + proton [cytosol] + hydrogenphosphate [cytosol]. cadmium transport out via ABC system (EC 3.6.3.3, 3.6.3.46), encoded by Clostridiales_incertae_sedis_nov_ERR2221367.RAST.CDS.3262 or Clostridiales_incertae_sedis_nov_ERR2221367.RAST.CDS.1882 or Clostridiales_incertae_sedis_nov_ERR2221367.RAST.CDS.2721.
- cellobiose [extracellular space] + Phosphoenolpyruvate [cytosol] => 6-Phospho-beta-D-glucosyl-(1,4)-D-glucose [cytosol] + Pyruvate [cytosol]. cellobiose transport via PEPPyr PTS, encoded by Clostridiales_incertae_sedis_nov_ERR2221367.RAST.CDS.3913.
- ATP [cytosol] + L-cysteinylglycine [extracellular space] + Water [cytosol] => ADP [cytosol] + L-cysteinylglycine [cytosol] + proton [cytosol] + hydrogenphosphate [cytosol]. L-cysteinylglycine transport via ABC system, encoded by (Clostridiales_incertae_sedis_nov_ERR2221367.RAST.CDS.2231 or Clostridiales_incertae_sedis_nov_ERR2221367.RAST.CDS.3017) or (Clostridiales_incertae_sedis_nov_ERR2221367.RAST.CDS.2229 or Clostridiales_incertae_sedis_nov_ERR2221367.RAST.CDS.3326 or Clostridiales_incertae_sedis_nov_ERR2221367.RAST.CDS.631 or Clostridiales_incertae_sedis_nov_ERR2221367.RAST.CDS.2353) or (Clostridiales_incertae_sedis_nov_ERR2221367.RAST.CDS.825 or Clostridiales_incertae_sedis_nov_ERR2221367.RAST.CDS.1385 or Clostridiales_incertae_sedis_nov_ERR2221367.RAST.CDS.1319) or (Clostridiales_incertae_sedis_nov_ERR2221367.RAST.CDS.630 or Clostridiales_incertae_sedis_nov_ERR2221367.RAST.CDS.3012) or Clostridiales_incertae_sedis_nov_ERR2221367.RAST.CDS.879 or Clostridiales_incertae_sedis_nov_ERR2221367.RAST.CDS.3328 or Clostridiales_incertae_sedis_nov_ERR2221367.RAST.CDS.1384.
- 2 Chloride [extracellular space] + proton [cytosol] <=> 2 Chloride [cytosol] + proton [extracellular space]. Chloride/proton antiport, encoded by Clostridiales_incertae_sedis_nov_ERR2221367.RAST.CDS.1716.
- Carbon dioxide [extracellular space] <=> Carbon dioxide [cytosol]. CO2 Transporter via Diffusion, no gene assigned.
- chromate [cytosol] + proton [extracellular space] <=> chromate [extracellular space] + proton [cytosol]. chromate transport out via proton antiport, encoded by Clostridiales_incertae_sedis_nov_ERR2221367.RAST.CDS.893 or Clostridiales_incertae_sedis_nov_ERR2221367.RAST.CDS.892.
- cytosine [extracellular space] + proton [extracellular space] => cytosine [cytosol] + proton [cytosol]. cytosine transport in via proton symport, encoded by Clostridiales_incertae_sedis_nov_ERR2221367.RAST.CDS.2375 or Clostridiales_incertae_sedis_nov_ERR2221367.RAST.CDS.1698 or Clostridiales_incertae_sedis_nov_ERR2221367.RAST.CDS.2917 or Clostridiales_incertae_sedis_nov_ERR2221367.RAST.CDS.3858 or Clostridiales_incertae_sedis_nov_ERR2221367.RAST.CDS.3666 or Clostridiales_incertae_sedis_nov_ERR2221367.RAST.CDS.4196 or Clostridiales_incertae_sedis_nov_ERR2221367.RAST.CDS.242 or Clostridiales_incertae_sedis_nov_ERR2221367.RAST.CDS.3169 or Clostridiales_incertae_sedis_nov_ERR2221367.RAST.CDS.1902.
- D-alanine [extracellular space] + proton [extracellular space] <=> D-alanine [cytosol] + proton [cytosol]. D-Alanine Transport via Proton Symport, encoded by Clostridiales_incertae_sedis_nov_ERR2221367.RAST.CDS.1776.
- 2-Dehydro-3-deoxy-D-gluconate [extracellular space] + proton [extracellular space] <=> 2-Dehydro-3-deoxy-D-gluconate [cytosol] + proton [cytosol]. 2-dehydro-3-deoxy-D-gluconate transport via proton symport, reversible, encoded by Clostridiales_incertae_sedis_nov_ERR2221367.RAST.CDS.2293.
- proton [extracellular space] + D-lactate [extracellular space] <=> proton [cytosol] + D-lactate [cytosol]. D-Lactate Transport via Proton Symport, no gene assigned.
- Ethanolamine [extracellular space] + proton [extracellular space] => Ethanolamine [cytosol] + proton [cytosol]. Ethanolamine transport in via proton symport, encoded by Clostridiales_incertae_sedis_nov_ERR2221367.RAST.CDS.372.
- Ethanol [extracellular space] + proton [extracellular space] <=> Ethanol [cytosol] + proton [cytosol]. ethanol reversible transport via proton symport, no gene assigned.
- Fe2+ [extracellular space] => Fe2+ [cytosol]. Transport of Iron (Fe2+), encoded by Clostridiales_incertae_sedis_nov_ERR2221367.RAST.CDS.2175 or Clostridiales_incertae_sedis_nov_ERR2221367.RAST.CDS.2115 or Clostridiales_incertae_sedis_nov_ERR2221367.RAST.CDS.3271.
- ATP [cytosol] + Fe3+ [extracellular space] + Water [cytosol] => ADP [cytosol] + Fe3+ [cytosol] + proton [cytosol] + hydrogenphosphate [cytosol]. iron (III) transport via ABC system (EC 3.6.3.30), no gene assigned.
- Folate [extracellular space] + proton [extracellular space] <=> Folate [cytosol] + proton [cytosol]. Folate Transport via Proton Symport, no gene assigned.
- Formate [extracellular space] + proton [extracellular space] <=> Formate [cytosol] + proton [cytosol]. formate transport in via proton symport, encoded by Clostridiales_incertae_sedis_nov_ERR2221367.RAST.CDS.2576.
- Fumarate [extracellular space] + proton [extracellular space] <=> Fumarate [cytosol] + proton [cytosol]. fumarate reversible transport via symport, encoded by Clostridiales_incertae_sedis_nov_ERR2221367.RAST.CDS.1984 or Clostridiales_incertae_sedis_nov_ERR2221367.RAST.CDS.3351 or Clostridiales_incertae_sedis_nov_ERR2221367.RAST.CDS.614.
- L-glutamate [extracellular space] + proton [extracellular space] <=> L-glutamate [cytosol] + proton [cytosol]. L-glutamate transport via proton symport, reversible, encoded by Clostridiales_incertae_sedis_nov_ERR2221367.RAST.CDS.27 or Clostridiales_incertae_sedis_nov_ERR2221367.RAST.CDS.1708.
- ATP [cytosol] + Glycyl-L-asparagine [extracellular space] + Water [cytosol] => ADP [cytosol] + Glycyl-L-asparagine [cytosol] + proton [cytosol] + hydrogenphosphate [cytosol]. Glycyl-L-asparagine transport via ABC system, encoded by (Clostridiales_incertae_sedis_nov_ERR2221367.RAST.CDS.3017 or Clostridiales_incertae_sedis_nov_ERR2221367.RAST.CDS.2231) or Clostridiales_incertae_sedis_nov_ERR2221367.RAST.CDS.879.
- ATP [cytosol] + Glycyl-L-aspartate [extracellular space] + Water [cytosol] => ADP [cytosol] + Glycyl-L-aspartate [cytosol] + proton [cytosol] + hydrogenphosphate [cytosol]. Glycyl-L-aspartate transport via ABC system, encoded by (Clostridiales_incertae_sedis_nov_ERR2221367.RAST.CDS.2231 or Clostridiales_incertae_sedis_nov_ERR2221367.RAST.CDS.3017) or Clostridiales_incertae_sedis_nov_ERR2221367.RAST.CDS.879.
- ATP [cytosol] + Glycerol 3-phosphate [extracellular space] + Water [cytosol] => ADP [cytosol] + Glycerol 3-phosphate [cytosol] + proton [cytosol] + hydrogenphosphate [cytosol]. sn-Glycerol 3-phosphate transport via ABC system (EC 3.6.3.20), encoded by Clostridiales_incertae_sedis_nov_ERR2221367.RAST.CDS.2792.
- Glycerol 3-phosphate [extracellular space] + proton [extracellular space] <=> Glycerol 3-phosphate [cytosol] + proton [cytosol]. glycerol-3-phosphate transport in via proton symport, encoded by Clostridiales_incertae_sedis_nov_ERR2221367.RAST.CDS.4023.
- ATP [cytosol] + Gly-Cys [extracellular space] + Water [cytosol] => ADP [cytosol] + Gly-Cys [cytosol] + proton [cytosol] + hydrogenphosphate [cytosol]. Gly-Cys ABC transporter, encoded by (Clostridiales_incertae_sedis_nov_ERR2221367.RAST.CDS.3017 or Clostridiales_incertae_sedis_nov_ERR2221367.RAST.CDS.2231) or Clostridiales_incertae_sedis_nov_ERR2221367.RAST.CDS.879 or (Clostridiales_incertae_sedis_nov_ERR2221367.RAST.CDS.2103 or Clostridiales_incertae_sedis_nov_ERR2221367.RAST.CDS.2228 or Clostridiales_incertae_sedis_nov_ERR2221367.RAST.CDS.632 or Clostridiales_incertae_sedis_nov_ERR2221367.RAST.CDS.2354 or Clostridiales_incertae_sedis_nov_ERR2221367.RAST.CDS.3010 or Clostridiales_incertae_sedis_nov_ERR2221367.RAST.CDS.826 or Clostridiales_incertae_sedis_nov_ERR2221367.RAST.CDS.1321 or Clostridiales_incertae_sedis_nov_ERR2221367.RAST.CDS.3325 or Clostridiales_incertae_sedis_nov_ERR2221367.RAST.CDS.4006 or Clostridiales_incertae_sedis_nov_ERR2221367.RAST.CDS.1386) or (Clostridiales_incertae_sedis_nov_ERR2221367.RAST.CDS.1322 or Clostridiales_incertae_sedis_nov_ERR2221367.RAST.CDS.2355 or Clostridiales_incertae_sedis_nov_ERR2221367.RAST.CDS.2104 or Clostridiales_incertae_sedis_nov_ERR2221367.RAST.CDS.633 or Clostridiales_incertae_sedis_nov_ERR2221367.RAST.CDS.3009 or Clostridiales_incertae_sedis_nov_ERR2221367.RAST.CDS.1387 or Clostridiales_incertae_sedis_nov_ERR2221367.RAST.CDS.3324 or Clostridiales_incertae_sedis_nov_ERR2221367.RAST.CDS.2227).
- ATP [cytosol] + Glycyl-L-glutamine [extracellular space] + Water [cytosol] => ADP [cytosol] + Glycyl-L-glutamine [cytosol] + proton [cytosol] + hydrogenphosphate [cytosol]. Glycyl-L-glutamine transport via ABC system, encoded by (Clostridiales_incertae_sedis_nov_ERR2221367.RAST.CDS.3017 or Clostridiales_incertae_sedis_nov_ERR2221367.RAST.CDS.2231) or Clostridiales_incertae_sedis_nov_ERR2221367.RAST.CDS.879.
- ATP [cytosol] + Glycyl-L-glutamate [extracellular space] + Water [cytosol] => ADP [cytosol] + Glycyl-L-glutamate [cytosol] + proton [cytosol] + hydrogenphosphate [cytosol]. Glycyl-L-glutamate transport via ABC system, encoded by (Clostridiales_incertae_sedis_nov_ERR2221367.RAST.CDS.2231 or Clostridiales_incertae_sedis_nov_ERR2221367.RAST.CDS.3017) or Clostridiales_incertae_sedis_nov_ERR2221367.RAST.CDS.879.
- Glycylleucine [extracellular space] + proton [extracellular space] => Glycylleucine [cytosol] + proton [cytosol]. Transport of Glycylleucine by the Apical Pept1 Amino Acid Transporters, encoded by (Clostridiales_incertae_sedis_nov_ERR2221367.RAST.CDS.3017 or Clostridiales_incertae_sedis_nov_ERR2221367.RAST.CDS.2231) or Clostridiales_incertae_sedis_nov_ERR2221367.RAST.CDS.879.
- ATP [cytosol] + Glycyl-L-methionine [extracellular space] + Water [cytosol] => ADP [cytosol] + Glycyl-L-methionine [cytosol] + proton [cytosol] + hydrogenphosphate [cytosol]. Glycyl-L-methionine transport via ABC system, encoded by (Clostridiales_incertae_sedis_nov_ERR2221367.RAST.CDS.2231 or Clostridiales_incertae_sedis_nov_ERR2221367.RAST.CDS.3017) or Clostridiales_incertae_sedis_nov_ERR2221367.RAST.CDS.879.
- ATP [cytosol] + Glycylphenylalanine [extracellular space] + Water [cytosol] => ADP [cytosol] + Glycylphenylalanine [cytosol] + proton [cytosol] + hydrogenphosphate [cytosol]. Glycyl-L-phenylalanine transport via ABC system, encoded by (Clostridiales_incertae_sedis_nov_ERR2221367.RAST.CDS.2231 or Clostridiales_incertae_sedis_nov_ERR2221367.RAST.CDS.3017) or Clostridiales_incertae_sedis_nov_ERR2221367.RAST.CDS.879.